HPS3: predicted functional interactions
Reactome functional interaction network. Organism: Homo sapiens.

- HPS3 has a predicted functional interaction (classifier score) with HPS5 (0.95), HPS6 (0.94).